UDP-alpha-D-glucuronate biosynthesis in Amycolatopsis lurida NRRL 2430

Class: Nucleotide-sugar biosynthesis. Proteins placed by automatic annotation (unreviewed entries).

Sub-pathway: UDP-alpha-D-glucuronate from UDP-alpha-D-glucose
Step 1 of 1: UDP-glucose 6-dehydrogenase (EC 1.1.1.22). Genes: BB31_38655 (A0A2P2FGR8), BB31_11380 (A0A2P2FW65), BB31_10760 (A0A2P2FXD9)
  UDP-alpha-D-glucose + 2 NAD(+) + H2O = UDP-alpha-D-glucuronate + 2 NADH + 3 H(+) [RHEA:23596]
